Pathway: Ribosome - Neisseria subflava
KEGG pathway nsf03010
Organism: Neisseria subflava (Prokaryotes > Bacteria > Betaproteobacteria > Neisseria)
Genes are placed on KEGG's reference pathway by orthology. The organism may not use every step.
Class: Genetic Information Processing > Translation

## Genes
* FAH66_00965: 16S ribosomal RNA [K01977]
* FAH66_06665: 16S ribosomal RNA [K01977]
* FAH66_08275: 16S ribosomal RNA [K01977]
* FAH66_09035: 16S ribosomal RNA [K01977]
* FAH66_00980: 23S ribosomal RNA [K01980]
* FAH66_06650: 23S ribosomal RNA [K01980]
* FAH66_08260: 23S ribosomal RNA [K01980]
* FAH66_09020: 23S ribosomal RNA [K01980]
* rrf (FAH66_00985): 5S ribosomal RNA [K01985]
* rrf (FAH66_06645): 5S ribosomal RNA [K01985]
* rrf (FAH66_08255): 5S ribosomal RNA [K01985]
* rrf (FAH66_09015): 5S ribosomal RNA [K01985]
* FAH66_04870: 30S ribosomal protein S1 [K02945]
* rpsB (FAH66_08355): 30S ribosomal protein S2 [K02967]
* rpsC (FAH66_08755): 30S ribosomal protein S3 [K02982]
* rpsD (FAH66_08660): 30S ribosomal protein S4 [K02986]
* FAH66_08700: 30S ribosomal protein S5 [K02988]
* rpsF (FAH66_01115): 30S ribosomal protein S6 [K02990]
* rpsG (FAH66_08805): 30S ribosomal protein S7 [K02992]
* rpsH (FAH66_08715): 30S ribosomal protein S8 [K02994]
* rpsI (FAH66_10445): 30S ribosomal protein S9 [K02996]
* rpsJ (FAH66_08790): 30S ribosomal protein S10 [K02946]
* rpsK (FAH66_08665): 30S ribosomal protein S11 [K02948]
* rpsL (FAH66_08810): 30S ribosomal protein S12 [K02950]
* rpsM (FAH66_08670): 30S ribosomal protein S13 [K02952]
* rpsN (FAH66_08720): 30S ribosomal protein S14 [K02954]
* rpsO (FAH66_01735): 30S ribosomal protein S15 [K02956]
* rpsP (FAH66_00640): 30S ribosomal protein S16 [K02959]
* rpsQ (FAH66_08740): 30S ribosomal protein S17 [K02961]
* rpsR (FAH66_01125): 30S ribosomal protein S18 [K02963]
* rpsS (FAH66_08765): 30S ribosomal protein S19 [K02965]
* rpsT (FAH66_07020): 30S ribosomal protein S20 [K02968]
* rpsU (FAH66_02185): 30S ribosomal protein S21 [K02970]
* rplA (FAH66_08840): 50S ribosomal protein L1 [K02863]
* rplB (FAH66_08770): 50S ribosomal protein L2 [K02886]
* rplC (FAH66_08785): 50S ribosomal protein L3 [K02906]
* rplD (FAH66_08780): 50S ribosomal protein L4 [K02926]
* rplE (FAH66_08725): 50S ribosomal protein L5 [K02931]
* rplF (FAH66_08710): 50S ribosomal protein L6 [K02933]
* FAH66_01130: 50S ribosomal protein L9 [K02939]
* FAH66_08830: 50S ribosomal protein L10 [K02864]
* rplK (FAH66_08845): 50S ribosomal protein L11 [K02867]
* rplL (FAH66_08825): 50S ribosomal protein L7/L12 [K02935]
* rplM (FAH66_10450): 50S ribosomal protein L13 [K02871]
* rplN (FAH66_08735): 50S ribosomal protein L14 [K02874]
* rplO (FAH66_08690): 50S ribosomal protein L15 [K02876]
* rplP (FAH66_08750): 50S ribosomal protein L16 [K02878]
* FAH66_08650: 50S ribosomal protein L17 [K02879]
* FAH66_08705: 50S ribosomal protein L18 [K02881]
* FAH66_00625: 50S ribosomal protein L19 [K02884]
* rplT (FAH66_02145): 50S ribosomal protein L20 [K02887]
* rplU (FAH66_06915): 50S ribosomal protein L21 [K02888]
* rplV (FAH66_08760): 50S ribosomal protein L22 [K02890]
* FAH66_08775: 50S ribosomal protein L23 [K02892]
* rplX (FAH66_08730): 50S ribosomal protein L24 [K02895]
* FAH66_03445: 50S ribosomal protein L25/general stress protein Ctc [K02897]
* FAH66_06910: 50S ribosomal protein L27 [K02899]
* rpmB (FAH66_00270): 50S ribosomal protein L28 [K02902]
* rpmC (FAH66_08745): 50S ribosomal protein L29 [K02904]
* rpmD (FAH66_08695): 50S ribosomal protein L30 [K02907]
* FAH66_05665: type B 50S ribosomal protein L31 [K02909]
* rpmE (FAH66_08075): 50S ribosomal protein L31 [K02909]
* rpmF (FAH66_10730): 50S ribosomal protein L32 [K02911]
* rpmG (FAH66_00275): 50S ribosomal protein L33 [K02913]
* rpmH (FAH66_10765): 50S ribosomal protein L34 [K02914]
* rpmI (FAH66_02140): 50S ribosomal protein L35 [K02916]
* FAH66_05670: 50S ribosomal protein L36 [K02919]
* rpmJ (FAH66_08675): 50S ribosomal protein L36 [K02919]
